A KEGG organism pathway
Organism: Fulvivirga lutea (Prokaryotes > Bacteria > Bacteroidota > Fulvivirga)
Genes are placed on KEGG's reference pathway by orthology. The organism may not use every step.

## Reactions
3-Methyl-2-oxobutanoic acid => L-Valine. L-Valine + 2-Oxoglutarate <=> 3-Methyl-2-oxobutanoic acid + L-Glutamate (R01214, EC 2.6.1.42). Catalysed by branched-chain amino acid aminotransferase: JR347_01055, ilvE (JR347_03235).
(S)-3-Methyl-2-oxopentanoic acid => L-Isoleucine. L-Isoleucine + 2-Oxoglutarate <=> (S)-3-Methyl-2-oxopentanoic acid + L-Glutamate (R02199, EC 2.6.1.42). Catalysed by branched-chain amino acid aminotransferase: JR347_01055, ilvE.
3-Methyl-2-oxobutanoic acid => L-Valine. L-Valine + H2O + NAD+ <=> 3-Methyl-2-oxobutanoic acid + Ammonia + NADH + H+ (R01434, EC 1.4.1.9). Catalysed by leucine dehydrogenase: JR347_03095.
(S)-3-Methyl-2-oxopentanoic acid => L-Isoleucine. L-Isoleucine + NAD+ + H2O <=> (S)-3-Methyl-2-oxopentanoic acid + Ammonia + NADH + H+ (R02196, EC 1.4.1.9). Catalysed by leucine dehydrogenase: JR347_03095.
L-Leucine <=> 4-Methyl-2-oxopentanoate. L-Leucine + H2O + NAD+ <=> 4-Methyl-2-oxopentanoate + Ammonia + NADH + H+ (R01088, EC 1.4.1.9). Catalysed by leucine dehydrogenase: JR347_03095.
L-Leucine <=> 4-Methyl-2-oxopentanoate. L-Leucine + 2-Oxoglutarate <=> 4-Methyl-2-oxopentanoate + L-Glutamate (R01090, EC 2.6.1.42). Catalysed by branched-chain amino acid aminotransferase: JR347_01055, ilvE.

The pathway described above: Valine, leucine and isoleucine biosynthesis - Fulvivirga lutea
KEGG pathway fuv00290
Class: Metabolism > Amino acid metabolism
